phosphatidylglycerol biosynthesis II (non-plastidic)

Organism: Oryza punctata
Source: OpunctataCyc enzyme list, placed on PMN pathways by enzyme name (computationally predicted pathway/genome database)

Identifier: PWY4FS-8
Pathway class: Phosphatidylglycerol Biosynthesis
Sub-pathways: CDP-diacylglycerol biosynthesis I
Evidence in the reference record: computational

Summary (from the reference record of this pathway):
The biosynthesis of phosphatidylglycerol occurs at three subcellular locations, chloroplast, mitochondrion and ER. The chloroplastidic pathway (phosphatidylglycerol biosynthesis I (plastidic)) utilizes acyl-ACP as the acyl-donor [PMID 16774646], whereas the non-chloroplastidic pathway (depicted here) uses acyl-CoA as the acyl-donor.

Reactions in order:
[CDP-diacylglycerol biosynthesis I]
1. glycerone phosphate + NAD(P)H + H+ => sn-glycerol 3-phosphate + NAD(P)+ (EC 1.1.1.94; GLYC3PDEHYDROGBIOSYN-RXN)
   no enzyme is linked to this step in the database
2. an acyl-CoA + sn-glycerol 3-phosphate => a 2-lysophosphatidate + coenzyme A (EC 2.3.1.15; RXN-1381)
   enzyme: acyl-CoA:sn-glycerol-3-phosphate 1-O-acyltransferase, encoded by OPUNC01G36540, OPUNC10G08510, OPUNC02G12970, OPUNC02G13550, OPUNC10G16760, OPUNC10G18120, OPUNC11G19270, OPUNC03G04670, OPUNC03G23650, OPUNC12G14320, OPUNC03G30490, OPUNC03G37090, OPUNC05G08680, OPUNC05G16270, OPUNC05G16710, OPUNC01G02470, OPUNC01G09440, OPUNC01G12290, OPUNC01G13510, OPUNC01G13520, OPUNC07G15830, OPUNC01G23730
3. an acyl-CoA + a 2-lysophosphatidate => a phosphatidate + coenzyme A (EC 2.3.1.51; RXN-1623)
   enzyme: acyl-CoA:1-acyl-sn-glycerol-3-phosphate 2-O-acyltransferase, encoded by OPUNC01G32220, OPUNC09G15130, OPUNC10G13010, OPUNC11G17290, OPUNC03G23910, OPUNC04G23500, OPUNC05G19530
4. CTP + a phosphatidate + H+ => a CDP-diacylglycerol + diphosphate (EC 2.7.7.41; CDPDIGLYSYN-RXN)
   enzyme: CTP:phosphatidate cytidyltransferase, encoded by OPUNC01G30570, OPUNC02G01560, OPUNC10G05250, OPUNC11G13660
5. a CDP-diacylglycerol + sn-glycerol 3-phosphate => CMP + a phosphatidylglycerophosphate + H+ (EC 2.7.8.5; PHOSPHAGLYPSYN-RXN)
   enzyme: phosphatidylglycerophosphate synthase, encoded by OPUNC01G32710
6. a phosphatidylglycerophosphate + H2O => a phosphatidylglycerol + phosphate (EC 3.1.3.27; PGPPHOSPHA-RXN)
   enzyme: phosphatidylglycerophosphatase, encoded by OPUNC01G32890

Genes (35): OPUNC01G36540, OPUNC10G08510, OPUNC02G12970, OPUNC02G13550, OPUNC10G16760, OPUNC10G18120, OPUNC11G19270, OPUNC03G04670, OPUNC03G23650, OPUNC12G14320, OPUNC03G30490, OPUNC03G37090, OPUNC05G08680, OPUNC05G16270, OPUNC05G16710, OPUNC01G02470, OPUNC01G09440, OPUNC01G12290, OPUNC01G13510, OPUNC01G13520, OPUNC07G15830, OPUNC01G23730, OPUNC01G32220, OPUNC09G15130, OPUNC10G13010, OPUNC11G17290, OPUNC03G23910, OPUNC04G23500, OPUNC05G19530, OPUNC01G30570, OPUNC02G01560, OPUNC10G05250, OPUNC11G13660, OPUNC01G32710, OPUNC01G32890
